A KEGG organism pathway
Organism: Tenacibaculum todarodis (Prokaryotes > Bacteria > Bacteroidota > Tenacibaculum)
Derived from the reference map by orthology, which does not show that the pathway is active here.
Only part of this genome's gene assignments is listed here.

Reaction sequence 1
1. Pantothenate => D-4'-Phosphopantothenate. ATP + Pantothenate <=> ADP + D-4'-Phosphopantothenate (R03018, EC 2.7.1.33). Catalysed by type III pantothenate kinase: LPB136_07345.
2. D-4'-Phosphopantothenate => (R)-4'-Phosphopantothenoyl-L-cysteine. CTP + D-4'-Phosphopantothenate + L-Cysteine <=> CMP + Diphosphate + (R)-4'-Phosphopantothenoyl-L-cysteine (R04231, EC 6.3.2.5). Catalysed by phosphopantothenoylcysteine decarboxylase / phosphopantothenate---cysteine ligase: LPB136_01540.
3. (R)-4'-Phosphopantothenoyl-L-cysteine => Pantetheine 4'-phosphate. (R)-4'-Phosphopantothenoyl-L-cysteine <=> Pantetheine 4'-phosphate + CO2 (R03269, EC 4.1.1.36). Catalysed by phosphopantothenoylcysteine decarboxylase / phosphopantothenate---cysteine ligase: LPB136_01540.
4. Pantetheine 4'-phosphate <=> Dephospho-CoA. ATP + Pantetheine 4'-phosphate <=> Diphosphate + Dephospho-CoA (R03035, EC 2.7.7.3). Catalysed by pantetheine-phosphate adenylyltransferase: LPB136_01320.
5. Dephospho-CoA => CoA. ATP + Dephospho-CoA <=> ADP + CoA (R00130, EC 2.7.1.24). Catalysed by dephospho-CoA kinase: LPB136_02475.

Reaction sequence 2 (genes listed for only part of it)
1. L-Valine <=> 3-Methyl-2-oxobutanoic acid. L-Valine + 2-Oxoglutarate <=> 3-Methyl-2-oxobutanoic acid + L-Glutamate (R01214, EC 2.6.1.42). Catalysed by branched-chain amino acid aminotransferase: LPB136_01910, LPB136_08145.
2. 3-Methyl-2-oxobutanoic acid => 2-Dehydropantoate. 5,10-Methylenetetrahydrofolate + 3-Methyl-2-oxobutanoic acid + H2O <=> Tetrahydrofolate + 2-Dehydropantoate (R01226, EC 2.1.2.11). Catalysed by 3-methyl-2-oxobutanoate hydroxymethyltransferase: LPB136_11835.
3. 2-Dehydropantoate <=> (R)-Pantoate. Reaction R02472.
4. New starting compound: L-Aspartate => beta-Alanine. L-Aspartate <=> beta-Alanine + CO2 (R00489, EC 4.1.1.11). Catalysed by aspartate 1-decarboxylase: LPB136_10320.
5. (R)-Pantoate + beta-Alanine => Pantothenate. ATP + (R)-Pantoate + beta-Alanine <=> AMP + Diphosphate + Pantothenate (R02473, EC 6.3.2.1). Catalysed by pantoate--beta-alanine ligase: LPB136_10315.

Further reactions
* 3-Aminopropanal => beta-Alanine. 3-Aminopropanal + NAD+ + H2O <=> beta-Alanine + NADH + H+ (R00904, EC 1.2.1.3). Catalysed by aldehyde dehydrogenase (NAD+): LPB136_07800.
* Acyl-carrier protein => Pantetheine 4'-phosphate + Apo-[acyl-carrier protein]. Acyl-carrier protein + H2O <=> Pantetheine 4'-phosphate + Apo-[acyl-carrier protein] (R01623, EC 3.1.4.14). Catalysed by acyl carrier protein phosphodiesterase: LPB136_05695.
* Pyruvate => (S)-2-Acetolactate. (S)-2-Acetolactate + CO2 <=> 2 Pyruvate (R00226, EC 2.2.1.6). Catalysed by acetolactate synthase I/II/III large subunit: LPB136_11500; acetolactate synthase I/III small subunit: LPB136_11505.
* (S)-2-Acetolactate => (R)-2,3-Dihydroxy-3-methylbutanoate. (R)-2,3-Dihydroxy-3-methylbutanoate + NADP+ <=> (S)-2-Acetolactate + NADPH + H+ (R04439, EC 1.1.1.86). Catalysed by ketol-acid reductoisomerase: LPB136_11510.
* (R)-2,3-Dihydroxy-3-methylbutanoate => 3-Methyl-2-oxobutanoic acid. (R)-2,3-Dihydroxy-3-methylbutanoate <=> 3-Methyl-2-oxobutanoic acid + H2O (R04441, EC 4.2.1.9). Catalysed by dihydroxy-acid dehydratase: LPB136_11495.
* Pantetheine => Pantetheine 4'-phosphate. ATP + Pantetheine <=> ADP + Pantetheine 4'-phosphate (R02971, EC 2.7.1.33). Catalysed by type III pantothenate kinase: LPB136_07345.
* N-((R)-Pantothenoyl)-L-cysteine => (R)-4'-Phosphopantothenoyl-L-cysteine. ATP + N-((R)-Pantothenoyl)-L-cysteine <=> ADP + (R)-4'-Phosphopantothenoyl-L-cysteine (R04391, EC 2.7.1.33). Catalysed by type III pantothenate kinase: LPB136_07345.

This pathway is Pantothenate and CoA biosynthesis - Tenacibaculum todarodis.
KEGG pathway ten00770
Class: Metabolism > Metabolism of cofactors and vitamins

Modules complete in this genome
* Valine/isoleucine biosynthesis, pyruvate => valine / 2-oxobutanoate => isoleucine (M00019)
* Coenzyme A biosynthesis, pantothenate => CoA (M00120)
